A KEGG organism pathway
Organism: Pyrobaculum arsenaticum (Prokaryotes > Archaea > Thermoproteota > Pyrobaculum)
Projected from a reference pathway through KEGG orthologs, so not all of it need apply to this organism.

[Reaction sequence 1 (genes listed for only part of it)]
1. Pyruvate => (R)-2-Methylmalate. Reaction R07399. No gene is listed for this step.
2. (R)-2-Methylmalate <=> 2-Methylmaleate. (R)-2-Methylmalate <=> 2-Methylmaleate + H2O (R03896, EC 4.2.1.35). Catalysed by 3-isopropylmalate/(R)-2-methylmalate dehydratase large subunit: Pars_2057; 3-isopropylmalate/(R)-2-methylmalate dehydratase small subunit: Pars_2062.
3. 2-Methylmaleate <=> D-erythro-3-Methylmalate. 2-Methylmaleate + H2O <=> D-erythro-3-Methylmalate (R03898, EC 4.2.1.35). Catalysed by 3-isopropylmalate/(R)-2-methylmalate dehydratase large subunit: Pars_2057; 3-isopropylmalate/(R)-2-methylmalate dehydratase small subunit: Pars_2062.
4. D-erythro-3-Methylmalate <=> 2-Oxobutanoate. 2-Oxobutanoate + CO2 + NADH + H+ <=> D-erythro-3-Methylmalate + NAD+ (R00994, EC 1.1.1.85). Catalysed by 3-isopropylmalate dehydrogenase: Pars_2064.

[Further reactions]
* Pyruvate => (S)-2-Acetolactate. (S)-2-Acetolactate + CO2 <=> 2 Pyruvate (R00226, EC 2.2.1.6). Catalysed by acetolactate synthase I/II/III large subunit: Pars_1724, Pars_2267; acetolactate synthase II small subunit: Pars_1723.
* Itaconate <=> Itaconyl-CoA. ATP + Itaconate + CoA <=> ADP + Orthophosphate + Itaconyl-CoA (R02404, EC 6.2.1.5). Catalysed by succinyl-CoA synthetase alpha subunit: Pars_1530; succinyl-CoA synthetase beta subunit: Pars_1529.

The pathway described above: C5-Branched dibasic acid metabolism - Pyrobaculum arsenaticum
KEGG pathway pas00660
Class: Metabolism > Carbohydrate metabolism
